Protein biosynthesis > mRNA quality control > Exon Junction complex (EJC) > peripheral components > component SRm160
Lolium perenne, MapMan bin assignment (PLAZA 5.0)

Identifier: 17.3.1.2.2
Parent bin: Protein biosynthesis > mRNA quality control > Exon Junction complex (EJC) > peripheral components

Genes assigned to this bin (1):
- V3.Lp_chr4_0G18898
